Polypeptide chain elongation in Candidatus Weimeria bifida

Class: Protein biosynthesis. Proteins placed by automatic annotation (unreviewed entries).

Other members. Genes: efp (FRC54_06385, A0A6N7IZ04)
